Glycine, serine, alanine, and threonine metabolism in Treponema vincentii F0403
Subsystem of AGORA2 Treponema vincentii F0403, a genome-scale metabolic model of Treponema vincentii F0403, version 2.01. It holds 9 reactions and 7 genes.

1. aspartate-semialdehyde dehydrogenase (ASAD), EC 1.2.1.11
   L-Aspartate 4-semialdehyde + NADP+ + phosphate ⇌ 4-Phospho-L-aspartate + H+ + NADPH  (cytosol)

2. aspartate kinase (ASPK), EC 2.7.2.4
   L-aspartate + ATP ⇌ 4-Phospho-L-aspartate + ADP  (cytosol)

3. 3-Phospho-D-glycerateNAD+ 2-oxidoreductase (PGCDr), EC 1.1.1.95
   3-Phospho-D-glycerate + NAD+ ⇌ 3-phosphonatooxypyruvate(3-) + H+ + NADH  (cytosol)
   Genes: HMPREF1222_RS03680

4. Phosphoserine Phosphatase (L-Serine) (PSP_L), EC 3.1.3.3
   H2O + O-Phospho-L-serine → phosphate + L-serine  (cytosol)
   Genes: HMPREF1222_RS08155

5. Threonine Synthase (THRS), EC 4.2.3.1
   H2O + O-phosphonato-L-homoserine(2-) → phosphate + L-threonine  (cytosol)
   Genes: HMPREF1222_RS07140

6. Threonine aldolase (THRAi)
   L-threonine → Acetaldehyde + Glycine  (cytosol)
   Genes: HMPREF1222_RS01220 or ltaE

7. glycine C-acetyltransferase (GLYAT), EC 2.3.1.29
   Acetyl-CoA + Glycine ⇌ L-2-amino-3-oxobutanoic acid + CoA  (cytosol)
   Genes: HMPREF1222_RS06620

8. L-threonine dehydrogenase (THRD), EC 1.1.1.103
   NAD+ + L-threonine → L-2-amino-3-oxobutanoic acid + H+ + NADH  (cytosol)
   Genes: HMPREF1222_RS06625

9. L-Threonine Deaminase (THRD_L), EC 4.3.1.19
   L-threonine → 2-Oxobutanoate + Ammonium  (cytosol)